# Protein biosynthesis > organelle machinery > mitochondrial ribosome > large ribosomal subunit proteome

Organism: Zoysia japonica ssp. nagirizaki
Source: MapMan bin assignment (PLAZA 5.0)

Protein biosynthesis > organelle machinery > mitochondrial ribosome > large ribosomal subunit proteome > component mtRPL1 (1):
Zjn_sc00018.1.g00210.1.sm.mkhc

Protein biosynthesis > organelle machinery > mitochondrial ribosome > large ribosomal subunit proteome > component mtRPL10 or psRPL10 (4):
- Zjn_sc00003.1.g04230.1.am.mk
- Zjn_sc00179.1.g00150.1.am.mk
- Zjn_sc00002.1.g05640.1.sm.mk
- Zjn_sc00016.1.g05550.1.sm.mk

Protein biosynthesis > organelle machinery > mitochondrial ribosome > large ribosomal subunit proteome > component mtRPL11 (1):
- Zjn_sc00017.1.g07580.1.sm.mkhc

Protein biosynthesis > organelle machinery > mitochondrial ribosome > large ribosomal subunit proteome > component mtRPL14 (1):
Zjn_sc00105.1.g01050.1.sm.mkhc

Protein biosynthesis > organelle machinery > mitochondrial ribosome > large ribosomal subunit proteome > component mtRPL15 (1):
- Zjn_sc00005.1.g02630.1.sm.mkhc

Protein biosynthesis > organelle machinery > mitochondrial ribosome > large ribosomal subunit proteome > component mtRPL18 (1):
- Zjn_sc00042.1.g00080.1.am.mkhc

Protein biosynthesis > organelle machinery > mitochondrial ribosome > large ribosomal subunit proteome > component mtRPL19 (2):
Zjn_sc00035.1.g00200.1.sm.mkhc Zjn_sc00157.1.g00040.1.sm.mkhc

Protein biosynthesis > organelle machinery > mitochondrial ribosome > large ribosomal subunit proteome > component mtRPL2-N-terminal (2):
- Zjn_sc00028.1.g04390.1.am.mk
- Zjn_sc00031.1.g00190.1.sm.mk

Protein biosynthesis > organelle machinery > mitochondrial ribosome > large ribosomal subunit proteome > component mtRPL22 (2):
- Zjn_sc00005.1.g08150.1.sm.mkhc
- Zjn_sc00043.1.g00990.1.sm.mkhc

Protein biosynthesis > organelle machinery > mitochondrial ribosome > large ribosomal subunit proteome > component mtRPL23 (1):
- Zjn_sc00010.1.g00380.1.sm.mkhc

Protein biosynthesis > organelle machinery > mitochondrial ribosome > large ribosomal subunit proteome > component mtRPL24 (2):
Zjn_sc00031.1.g00940.1.sm.mkhc, Zjn_sc00028.1.g02990.1.am.mkhc

Protein biosynthesis > organelle machinery > mitochondrial ribosome > large ribosomal subunit proteome > component mtRPL27 (1):
Zjn_sc00020.1.g03580.1.cf.mkhc

Protein biosynthesis > organelle machinery > mitochondrial ribosome > large ribosomal subunit proteome > component mtRPL28 (1):
- Zjn_sc00001.1.g07660.1.am.mkhc

Protein biosynthesis > organelle machinery > mitochondrial ribosome > large ribosomal subunit proteome > component mtRPL29 (1):
Zjn_sc00141.1.g00370.1.sm.mkhc

Protein biosynthesis > organelle machinery > mitochondrial ribosome > large ribosomal subunit proteome > component mtRPL30 (2):
Zjn_sc00001.1.g11110.1.am.mk, Zjn_sc00220.1.g00060.1.am.mk

Protein biosynthesis > organelle machinery > mitochondrial ribosome > large ribosomal subunit proteome > component mtRPL33 (1):
Zjn_sc00127.1.g00680.1.sm.mkhc

Protein biosynthesis > organelle machinery > mitochondrial ribosome > large ribosomal subunit proteome > component mtRPL36 (2):
- Zjn_sc00013.1.g08090.1.sm.mkhc
- Zjn_sc00014.1.g08220.1.sm.mkhc

Protein biosynthesis > organelle machinery > mitochondrial ribosome > large ribosomal subunit proteome > component mtRPL2-C-terminal (2):
Zjn_sc00028.1.g04390.1.am.mk, Zjn_sc00031.1.g00200.1.sm.mk

Protein biosynthesis > organelle machinery > mitochondrial ribosome > large ribosomal subunit proteome > component mtRPL3 (1):
- Zjn_sc00043.1.g01610.1.sm.mkhc

Protein biosynthesis > organelle machinery > mitochondrial ribosome > large ribosomal subunit proteome > component mtRPL4 (1):
- Zjn_sc00096.1.g02340.1.am.mkhc

Protein biosynthesis > organelle machinery > mitochondrial ribosome > large ribosomal subunit proteome > component mtRPL6 (2):
Zjn_sc00113.1.g00650.1.am.mk Zjn_sc00105.1.g00850.1.sm.mk

Protein biosynthesis > organelle machinery > mitochondrial ribosome > large ribosomal subunit proteome > component mtRPL7/L12 (5):
- Zjn_sc00012.1.g02230.1.sm.mk
- Zjn_sc00014.1.g03270.1.sm.mkhc
- Zjn_sc00044.1.g02360.1.sm.mk
- Zjn_sc00045.1.g01340.1.am.mk
- Zjn_sc00086.1.g01720.1.sm.mkhc

Protein biosynthesis > organelle machinery > mitochondrial ribosome > large ribosomal subunit proteome > component mtRPL9 (2):
Zjn_sc00141.1.g00990.1.sm.mkhc, Zjn_sc00184.1.g00140.1.am.mkhc

Identifier: 17.7.1.1
Parent bin: Protein biosynthesis > organelle machinery > mitochondrial ribosome
Child terms with annotated genes: Protein biosynthesis > organelle machinery > mitochondrial ribosome > large ribosomal subunit proteome > component mtRPL1 (1); Protein biosynthesis > organelle machinery > mitochondrial ribosome > large ribosomal subunit proteome > component mtRPL10 or psRPL10 (4); Protein biosynthesis > organelle machinery > mitochondrial ribosome > large ribosomal subunit proteome > component mtRPL11 (1); Protein biosynthesis > organelle machinery > mitochondrial ribosome > large ribosomal subunit proteome > component mtRPL14 (1); Protein biosynthesis > organelle machinery > mitochondrial ribosome > large ribosomal subunit proteome > component mtRPL15 (1); Protein biosynthesis > organelle machinery > mitochondrial ribosome > large ribosomal subunit proteome > component mtRPL18 (1); Protein biosynthesis > organelle machinery > mitochondrial ribosome > large ribosomal subunit proteome > component mtRPL19 (2); Protein biosynthesis > organelle machinery > mitochondrial ribosome > large ribosomal subunit proteome > component mtRPL2-N-terminal (2); Protein biosynthesis > organelle machinery > mitochondrial ribosome > large ribosomal subunit proteome > component mtRPL22 (2); Protein biosynthesis > organelle machinery > mitochondrial ribosome > large ribosomal subunit proteome > component mtRPL23 (1); Protein biosynthesis > organelle machinery > mitochondrial ribosome > large ribosomal subunit proteome > component mtRPL24 (2); Protein biosynthesis > organelle machinery > mitochondrial ribosome > large ribosomal subunit proteome > component mtRPL27 (1); Protein biosynthesis > organelle machinery > mitochondrial ribosome > large ribosomal subunit proteome > component mtRPL28 (1); Protein biosynthesis > organelle machinery > mitochondrial ribosome > large ribosomal subunit proteome > component mtRPL29 (1); Protein biosynthesis > organelle machinery > mitochondrial ribosome > large ribosomal subunit proteome > component mtRPL30 (2); Protein biosynthesis > organelle machinery > mitochondrial ribosome > large ribosomal subunit proteome > component mtRPL33 (1); Protein biosynthesis > organelle machinery > mitochondrial ribosome > large ribosomal subunit proteome > component mtRPL36 (2); Protein biosynthesis > organelle machinery > mitochondrial ribosome > large ribosomal subunit proteome > component mtRPL2-C-terminal (2); Protein biosynthesis > organelle machinery > mitochondrial ribosome > large ribosomal subunit proteome > component mtRPL3 (1); Protein biosynthesis > organelle machinery > mitochondrial ribosome > large ribosomal subunit proteome > component mtRPL4 (1); Protein biosynthesis > organelle machinery > mitochondrial ribosome > large ribosomal subunit proteome > component mtRPL6 (2); Protein biosynthesis > organelle machinery > mitochondrial ribosome > large ribosomal subunit proteome > component mtRPL7/L12 (5); Protein biosynthesis > organelle machinery > mitochondrial ribosome > large ribosomal subunit proteome > component mtRPL9 (2)
